Organism: Acidiluteibacter ferrifornacis. Proteins placed by automatic annotation (unreviewed entries).

Sub-pathway: UDP-alpha-D-glucuronate from UDP-alpha-D-glucose
Step 1 of 1: UDP-glucose 6-dehydrogenase (EC 1.1.1.22). Genes: GQN54_10585 (A0A6N9NL04)
  UDP-alpha-D-glucose + 2 NAD(+) + H2O = UDP-alpha-D-glucuronate + 2 NADH + 3 H(+) [RHEA:23596]

Pathway: UDP-alpha-D-glucuronate biosynthesis (nucleotide-sugar biosynthesis) in Acidiluteibacter ferrifornacis.
